Riboflavin metabolism - Shewanella carassii
KEGG pathway scaa00740
Organism: Shewanella carassii (Prokaryotes > Bacteria > other Gammaproteobacteria > Shewanella)
Genes are placed on KEGG's reference pathway by orthology. The organism may not use every step.
Only part of this genome's gene assignments is listed here.
Class: Metabolism > Metabolism of cofactors and vitamins

Riboflavin biosynthesis, plants and bacteria, GTP => riboflavin/FMN/FAD (module M00125, complete in this genome)
1) GTP => 2,5-Diamino-6-(5-phospho-D-ribosylamino)pyrimidin-4(3H)-one. GTP + 4 H2O <=> Formate + 2,5-Diamino-6-(5-phospho-D-ribosylamino)pyrimidin-4(3H)-one + 2 Orthophosphate (R00425, EC 3.5.4.25). Catalysed by GTP cyclohydrolase II: ribA (TUM17387_24510); 3,4-dihydroxy 2-butanone 4-phosphate synthase / GTP cyclohydrolase II: ribBA (TUM17387_13040).
2) 2,5-Diamino-6-(5-phospho-D-ribosylamino)pyrimidin-4(3H)-one => 5-Amino-6-(5'-phosphoribosylamino)uracil. 2,5-Diamino-6-(5-phospho-D-ribosylamino)pyrimidin-4(3H)-one + H2O <=> 5-Amino-6-(5'-phosphoribosylamino)uracil + Ammonia (R03459, EC 3.5.4.26). Catalysed by diaminohydroxyphosphoribosylaminopyrimidine deaminase / 5-amino-6-(5-phosphoribosylamino)uracil reductase: ribD (TUM17387_13020).
3) 5-Amino-6-(5'-phosphoribosylamino)uracil => 5-Amino-6-(5'-phospho-D-ribitylamino)uracil. 5-Amino-6-(5'-phospho-D-ribitylamino)uracil + NADP+ <=> 5-Amino-6-(5'-phosphoribosylamino)uracil + NADPH + H+ (R03458, EC 1.1.1.193). Catalysed by diaminohydroxyphosphoribosylaminopyrimidine deaminase / 5-amino-6-(5-phosphoribosylamino)uracil reductase: ribD.
4) 5-Amino-6-(5'-phospho-D-ribitylamino)uracil => 5-Amino-6-(1-D-ribitylamino)uracil. 5-Amino-6-(5'-phospho-D-ribitylamino)uracil + H2O <=> 5-Amino-6-(1-D-ribitylamino)uracil + Orthophosphate (R07280, EC 3.1.3.104). Catalysed by FMN hydrolase / 5-amino-6-(5-phospho-D-ribitylamino)uracil phosphatase: TUM17387_35250.
5) New starting compound: D-Ribulose 5-phosphate => L-3,4-Dihydroxybutan-2-one 4-phosphate. D-Ribulose 5-phosphate <=> L-3,4-Dihydroxybutan-2-one 4-phosphate + Formate (R07281, EC 4.1.99.12). Catalysed by 3,4-dihydroxy 2-butanone 4-phosphate synthase: ribB (TUM17387_37090); 3,4-dihydroxy 2-butanone 4-phosphate synthase / GTP cyclohydrolase II: ribBA.
6) 5-Amino-6-(1-D-ribitylamino)uracil + L-3,4-Dihydroxybutan-2-one 4-phosphate => 6,7-Dimethyl-8-(D-ribityl)lumazine. 5-Amino-6-(1-D-ribitylamino)uracil + L-3,4-Dihydroxybutan-2-one 4-phosphate <=> 6,7-Dimethyl-8-(D-ribityl)lumazine + 2 H2O + Orthophosphate (R04457, EC 2.5.1.78). Catalysed by 6,7-dimethyl-8-ribityllumazine synthase: ribH (TUM17387_13050).
7) 6,7-Dimethyl-8-(D-ribityl)lumazine => Riboflavin. 2 6,7-Dimethyl-8-(D-ribityl)lumazine <=> Riboflavin + 5-Amino-6-(1-D-ribitylamino)uracil (R00066, EC 2.5.1.9). Catalysed by riboflavin synthase: TUM17387_13030, ribC (TUM17387_20340).
8) Riboflavin => FMN. ATP + Riboflavin <=> ADP + FMN (R00549, EC 2.7.1.26). Catalysed by riboflavin kinase / FMN adenylyltransferase: ribF (TUM17387_11770).
9) FMN => FAD. ATP + FMN <=> Diphosphate + FAD (R00161, EC 2.7.7.2). Catalysed by riboflavin kinase / FMN adenylyltransferase: ribF.

Further reactions
FMN => Riboflavin. FMN + H2O <=> Riboflavin + Orthophosphate (R00548, EC 3.1.3.102). Catalysed by FMN hydrolase / 5-amino-6-(5-phospho-D-ribitylamino)uracil phosphatase: TUM17387_35250.
Riboflavin => Reduced riboflavin. Reduced riboflavin + NADP+ <=> Riboflavin + NADPH + H+ (R05707, EC 1.5.1.41). Catalysed by NAD(P)H-flavin reductase: fre (TUM17387_34380).
FMN => Reduced FMN. Reduced FMN + NAD+ <=> FMN + NADH + H+ (R05705, EC 1.5.1.41). Catalysed by NAD(P)H-flavin reductase: fre.
Reduced FMN => Dimethylbenzimidazole. Reduced FMN + Oxygen <=> Dimethylbenzimidazole + D-Erythrose 4-phosphate + H2O (R09083, EC 1.13.11.79). Catalysed by 5,6-dimethylbenzimidazole synthase: TUM17387_18850.
Dimethylallyl phosphate + Reduced FMN => Prenylated FMNH2. Dimethylallyl phosphate + Reduced FMN <=> Prenylated FMNH2 + Orthophosphate (R11225, EC 2.5.1.129). Catalysed by flavin prenyltransferase: ubiX (TUM17387_30450).
Riboflavin => Reduced riboflavin. Reduced riboflavin + NAD+ <=> Riboflavin + NADH + H+ (R09750, EC 1.5.1.41). Catalysed by NAD(P)H-flavin reductase: fre.
Dimethylallyl diphosphate => Dimethylallyl phosphate. Dimethylallyl diphosphate + H2O <=> Dimethylallyl phosphate + Orthophosphate (R12896, EC 3.6.1.-). Catalysed by ADP-ribose diphosphatase: nudF (TUM17387_06020).

Modules complete in this genome
Riboflavin biosynthesis, plants and bacteria, GTP => riboflavin/FMN/FAD (M00125)
